# Sme2.5_05137.1_g00001.1 targets

Organism: Solanum melongena
Source: PlantRegMap
Method: promoter scan with the factor's binding motif, no further support

Genes with the motif in their promoter (1167):
Sme2.5_00001.1_g00049.1, Sme2.5_00001.1_g00054.1, Sme2.5_00002.1_g00020.1, Sme2.5_00002.1_g00021.1, Sme2.5_00002.1_g00025.1, Sme2.5_00002.1_g00029.1, Sme2.5_00003.1_g00005.1, Sme2.5_00003.1_g00008.1, Sme2.5_00003.1_g00042.1, Sme2.5_00004.1_g00030.1, Sme2.5_00004.1_g00034.1, Sme2.5_00005.1_g00007.1, Sme2.5_00006.1_g00014.1, Sme2.5_00007.1_g00029.1, Sme2.5_00010.1_g00030.1, Sme2.5_00010.1_g00031.1, Sme2.5_00011.1_g00027.1, Sme2.5_00013.1_g00035.1, Sme2.5_00013.1_g00038.1, Sme2.5_00014.1_g00012.1, Sme2.5_00015.1_g00022.1, Sme2.5_00016.1_g00021.1, Sme2.5_00019.1_g00012.1, Sme2.5_00021.1_g00005.1, Sme2.5_00023.1_g00005.1,
Sme2.5_00024.1_g00011.1, Sme2.5_00026.1_g00002.1, Sme2.5_00029.1_g00030.1, Sme2.5_00030.1_g00002.1, Sme2.5_00033.1_g00010.1, Sme2.5_00033.1_g00020.1, Sme2.5_00034.1_g00016.1, Sme2.5_00034.1_g00020.1, Sme2.5_00034.1_g00021.1, Sme2.5_00038.1_g00005.1, Sme2.5_00038.1_g00019.1, Sme2.5_00041.1_g00029.1, Sme2.5_00044.1_g00027.1, Sme2.5_00047.1_g00008.1, Sme2.5_00049.1_g00013.1, Sme2.5_00056.1_g00023.1, Sme2.5_00057.1_g00005.1, Sme2.5_00057.1_g00025.1, Sme2.5_00058.1_g00003.1, Sme2.5_00058.1_g00005.1, Sme2.5_00058.1_g00015.1, Sme2.5_00058.1_g00025.1, Sme2.5_00064.1_g00024.1, Sme2.5_00065.1_g00006.1, Sme2.5_00068.1_g00018.1,
Sme2.5_00068.1_g00032.1, Sme2.5_00068.1_g00033.1, Sme2.5_00073.1_g00019.1, Sme2.5_00077.1_g00017.1, Sme2.5_00077.1_g00025.1, Sme2.5_00077.1_g00026.1, Sme2.5_00084.1_g00016.1, Sme2.5_00085.1_g00004.1, Sme2.5_00085.1_g00005.1, Sme2.5_00085.1_g00041.1, Sme2.5_00086.1_g00015.1, Sme2.5_00087.1_g00024.1, Sme2.5_00087.1_g00025.1, Sme2.5_00087.1_g00026.1, Sme2.5_00089.1_g00025.1, Sme2.5_00090.1_g00002.1, Sme2.5_00090.1_g00007.1, Sme2.5_00090.1_g00008.1, Sme2.5_00090.1_g00022.1, Sme2.5_00094.1_g00014.1, Sme2.5_00096.1_g00002.1, Sme2.5_00098.1_g00002.1, Sme2.5_00099.1_g00008.1, Sme2.5_00100.1_g00017.1, Sme2.5_00100.1_g00018.1,
Sme2.5_00100.1_g00021.1, Sme2.5_00109.1_g00019.1, Sme2.5_00110.1_g00005.1, Sme2.5_00110.1_g00006.1, Sme2.5_00110.1_g00009.1, Sme2.5_00112.1_g00021.1, Sme2.5_00115.1_g00005.1, Sme2.5_00118.1_g00025.1, Sme2.5_00120.1_g00006.1, Sme2.5_00121.1_g00012.1, Sme2.5_00128.1_g00020.1, Sme2.5_00131.1_g00007.1, Sme2.5_00133.1_g00001.1, Sme2.5_00141.1_g00019.1, Sme2.5_00146.1_g00005.1, Sme2.5_00146.1_g00011.1, Sme2.5_00146.1_g00012.1, Sme2.5_00151.1_g00008.1, Sme2.5_00153.1_g00015.1, Sme2.5_00159.1_g00009.1, Sme2.5_00161.1_g00023.1, Sme2.5_00162.1_g00005.1, Sme2.5_00162.1_g00008.1, Sme2.5_00162.1_g00015.1, Sme2.5_00162.1_g00019.1,
Sme2.5_00168.1_g00011.1, Sme2.5_00171.1_g00011.1, Sme2.5_00172.1_g00016.1, Sme2.5_00173.1_g00014.1, Sme2.5_00173.1_g00019.1, Sme2.5_00173.1_g00020.1, Sme2.5_00175.1_g00018.1, Sme2.5_00188.1_g00009.1, Sme2.5_00188.1_g00014.1, Sme2.5_00188.1_g00023.1, Sme2.5_00188.1_g00026.1, Sme2.5_00190.1_g00004.1, Sme2.5_00190.1_g00015.1, Sme2.5_00199.1_g00004.1, Sme2.5_00199.1_g00017.1, Sme2.5_00200.1_g00002.1, Sme2.5_00204.1_g00015.1, Sme2.5_00205.1_g00010.1, Sme2.5_00215.1_g00001.1, Sme2.5_00224.1_g00004.1, Sme2.5_00225.1_g00001.1, Sme2.5_00225.1_g00020.1, Sme2.5_00230.1_g00006.1, Sme2.5_00230.1_g00008.1, Sme2.5_00231.1_g00009.1,
Sme2.5_00234.1_g00006.1, Sme2.5_00237.1_g00005.1, Sme2.5_00237.1_g00007.1, Sme2.5_00242.1_g00004.1, Sme2.5_00243.1_g00013.1, Sme2.5_00250.1_g00010.1, Sme2.5_00250.1_g00017.1, Sme2.5_00252.1_g00007.1, Sme2.5_00257.1_g00002.1, Sme2.5_00260.1_g00019.1, Sme2.5_00264.1_g00008.1, Sme2.5_00264.1_g00010.1, Sme2.5_00275.1_g00011.1, Sme2.5_00276.1_g00004.1, Sme2.5_00287.1_g00008.1, Sme2.5_00295.1_g00017.1, Sme2.5_00299.1_g00004.1, Sme2.5_00299.1_g00006.1, Sme2.5_00299.1_g00009.1, Sme2.5_00299.1_g00015.1, Sme2.5_00305.1_g00005.1, Sme2.5_00307.1_g00019.1, Sme2.5_00309.1_g00014.1, Sme2.5_00311.1_g00004.1, Sme2.5_00316.1_g00010.1,
Sme2.5_00322.1_g00007.1, Sme2.5_00333.1_g00015.1, Sme2.5_00337.1_g00015.1, Sme2.5_00339.1_g00001.1, Sme2.5_00339.1_g00015.1, Sme2.5_00351.1_g00006.1, Sme2.5_00353.1_g00010.1, Sme2.5_00357.1_g00012.1, Sme2.5_00377.1_g00011.1, Sme2.5_00379.1_g00011.1, Sme2.5_00381.1_g00003.1, Sme2.5_00381.1_g00006.1, Sme2.5_00388.1_g00007.1, Sme2.5_00388.1_g00017.1, Sme2.5_00392.1_g00002.1, Sme2.5_00395.1_g00019.1, Sme2.5_00417.1_g00018.1, Sme2.5_00418.1_g00010.1, Sme2.5_00420.1_g00021.1, Sme2.5_00426.1_g00005.1, Sme2.5_00439.1_g00008.1, Sme2.5_00439.1_g00009.1, Sme2.5_00439.1_g00013.1, Sme2.5_00439.1_g00014.1, Sme2.5_00439.1_g00015.1,
Sme2.5_00441.1_g00008.1, Sme2.5_00441.1_g00016.1, Sme2.5_00443.1_g00013.1, Sme2.5_00444.1_g00007.1, Sme2.5_00446.1_g00007.1, Sme2.5_00446.1_g00015.1, Sme2.5_00449.1_g00010.1, Sme2.5_00450.1_g00016.1, Sme2.5_00456.1_g00009.1, Sme2.5_00460.1_g00013.1, Sme2.5_00461.1_g00002.1, Sme2.5_00468.1_g00025.1, Sme2.5_00468.1_g00027.1, Sme2.5_00474.1_g00010.1, Sme2.5_00484.1_g00007.1, Sme2.5_00492.1_g00009.1, Sme2.5_00496.1_g00011.1, Sme2.5_00497.1_g00004.1, Sme2.5_00497.1_g00005.1, Sme2.5_00504.1_g00001.1, Sme2.5_00504.1_g00002.1, Sme2.5_00505.1_g00001.1, Sme2.5_00508.1_g00011.1, Sme2.5_00511.1_g00001.1, Sme2.5_00515.1_g00001.1,
Sme2.5_00515.1_g00003.1, Sme2.5_00518.1_g00009.1, Sme2.5_00524.1_g00005.1, Sme2.5_00533.1_g00006.1, Sme2.5_00535.1_g00014.1, Sme2.5_00536.1_g00005.1, Sme2.5_00536.1_g00006.1, Sme2.5_00536.1_g00012.1, Sme2.5_00537.1_g00001.1, Sme2.5_00543.1_g00011.1, Sme2.5_00547.1_g00005.1, Sme2.5_00555.1_g00005.1, Sme2.5_00555.1_g00008.1, Sme2.5_00565.1_g00005.1, Sme2.5_00572.1_g00001.1, Sme2.5_00578.1_g00009.1, Sme2.5_00579.1_g00003.1, Sme2.5_00581.1_g00004.1, Sme2.5_00584.1_g00017.1, Sme2.5_00590.1_g00001.1, Sme2.5_00609.1_g00012.1, Sme2.5_00609.1_g00017.1, Sme2.5_00619.1_g00012.1, Sme2.5_00625.1_g00011.1, Sme2.5_00625.1_g00012.1,
Sme2.5_00627.1_g00013.1, Sme2.5_00631.1_g00012.1, Sme2.5_00632.1_g00001.1, Sme2.5_00632.1_g00010.1, Sme2.5_00635.1_g00005.1, Sme2.5_00637.1_g00007.1, Sme2.5_00641.1_g00004.1, Sme2.5_00641.1_g00009.1, Sme2.5_00650.1_g00013.1, Sme2.5_00654.1_g00016.1, Sme2.5_00667.1_g00013.1, Sme2.5_00671.1_g00014.1, Sme2.5_00676.1_g00009.1, Sme2.5_00676.1_g00011.1, Sme2.5_00687.1_g00031.1, Sme2.5_00690.1_g00019.1, Sme2.5_00699.1_g00009.1, Sme2.5_00699.1_g00010.1, Sme2.5_00703.1_g00004.1, Sme2.5_00708.1_g00001.1, Sme2.5_00708.1_g00002.1, Sme2.5_00723.1_g00002.1, Sme2.5_00723.1_g00003.1, Sme2.5_00731.1_g00003.1, Sme2.5_00737.1_g00001.1,
Sme2.5_00740.1_g00006.1, Sme2.5_00754.1_g00012.1, Sme2.5_00765.1_g00002.1, Sme2.5_00773.1_g00007.1, Sme2.5_00779.1_g00008.1, Sme2.5_00779.1_g00017.1, Sme2.5_00780.1_g00003.1, Sme2.5_00781.1_g00001.1, Sme2.5_00781.1_g00002.1, Sme2.5_00788.1_g00001.1, Sme2.5_00788.1_g00002.1, Sme2.5_00789.1_g00005.1, Sme2.5_00804.1_g00003.1, Sme2.5_00810.1_g00016.1, Sme2.5_00813.1_g00006.1, Sme2.5_00817.1_g00009.1, Sme2.5_00822.1_g00006.1, Sme2.5_00834.1_g00006.1, Sme2.5_00836.1_g00013.1, Sme2.5_00842.1_g00015.1, Sme2.5_00856.1_g00006.1, Sme2.5_00858.1_g00006.1, Sme2.5_00860.1_g00006.1, Sme2.5_00861.1_g00013.1, Sme2.5_00862.1_g00004.1,
Sme2.5_00862.1_g00011.1, Sme2.5_00869.1_g00007.1, Sme2.5_00870.1_g00009.1, Sme2.5_00877.1_g00009.1, Sme2.5_00889.1_g00006.1, Sme2.5_00891.1_g00011.1, Sme2.5_00897.1_g00007.1, Sme2.5_00901.1_g00002.1, Sme2.5_00910.1_g00001.1, Sme2.5_00922.1_g00007.1, Sme2.5_00931.1_g00001.1, Sme2.5_00935.1_g00013.1, Sme2.5_00942.1_g00003.1, Sme2.5_00943.1_g00003.1, Sme2.5_00944.1_g00010.1, Sme2.5_00947.1_g00006.1, Sme2.5_00950.1_g00007.1, Sme2.5_00960.1_g00010.1, Sme2.5_00983.1_g00001.1, Sme2.5_00984.1_g00008.1, Sme2.5_00984.1_g00009.1, Sme2.5_00984.1_g00011.1, Sme2.5_00999.1_g00002.1, Sme2.5_00999.1_g00013.1, Sme2.5_01000.1_g00006.1,
Sme2.5_01006.1_g00008.1, Sme2.5_01023.1_g00005.1, Sme2.5_01024.1_g00005.1, Sme2.5_01025.1_g00009.1, Sme2.5_01033.1_g00005.1, Sme2.5_01055.1_g00007.1, Sme2.5_01056.1_g00002.1, Sme2.5_01056.1_g00010.1, Sme2.5_01058.1_g00010.1, Sme2.5_01060.1_g00008.1, Sme2.5_01062.1_g00006.1, Sme2.5_01063.1_g00009.1, Sme2.5_01064.1_g00009.1, Sme2.5_01069.1_g00005.1, Sme2.5_01069.1_g00015.1, Sme2.5_01074.1_g00013.1, Sme2.5_01077.1_g00005.1, Sme2.5_01077.1_g00014.1, Sme2.5_01081.1_g00007.1, Sme2.5_01103.1_g00003.1, Sme2.5_01106.1_g00001.1, Sme2.5_01110.1_g00009.1, Sme2.5_01117.1_g00006.1, Sme2.5_01137.1_g00011.1, Sme2.5_01139.1_g00009.1,
Sme2.5_01139.1_g00010.1, Sme2.5_01142.1_g00003.1, Sme2.5_01158.1_g00009.1, Sme2.5_01158.1_g00015.1, Sme2.5_01159.1_g00004.1, Sme2.5_01160.1_g00005.1, Sme2.5_01162.1_g00006.1, Sme2.5_01162.1_g00008.1, Sme2.5_01162.1_g00010.1, Sme2.5_01166.1_g00004.1, Sme2.5_01166.1_g00005.1, Sme2.5_01167.1_g00014.1, Sme2.5_01171.1_g00006.1, Sme2.5_01175.1_g00005.1, Sme2.5_01180.1_g00006.1, Sme2.5_01181.1_g00012.1, Sme2.5_01185.1_g00007.1, Sme2.5_01200.1_g00003.1, Sme2.5_01200.1_g00008.1, Sme2.5_01224.1_g00005.1, Sme2.5_01228.1_g00006.1, Sme2.5_01232.1_g00025.1, Sme2.5_01234.1_g00002.1, Sme2.5_01235.1_g00014.1, Sme2.5_01236.1_g00010.1,
Sme2.5_01236.1_g00011.1, Sme2.5_01237.1_g00001.1, Sme2.5_01238.1_g00002.1, Sme2.5_01239.1_g00012.1, Sme2.5_01245.1_g00001.1, Sme2.5_01261.1_g00004.1, Sme2.5_01267.1_g00003.1, Sme2.5_01284.1_g00008.1, Sme2.5_01284.1_g00013.1, Sme2.5_01288.1_g00006.1, Sme2.5_01292.1_g00005.1, Sme2.5_01301.1_g00002.1, Sme2.5_01319.1_g00006.1, Sme2.5_01319.1_g00013.1, Sme2.5_01334.1_g00010.1, Sme2.5_01339.1_g00006.1, Sme2.5_01346.1_g00003.1, Sme2.5_01347.1_g00008.1, Sme2.5_01347.1_g00016.1, Sme2.5_01363.1_g00005.1, Sme2.5_01370.1_g00001.1, Sme2.5_01370.1_g00002.1, Sme2.5_01371.1_g00003.1, Sme2.5_01379.1_g00004.1, Sme2.5_01380.1_g00004.1,
Sme2.5_01396.1_g00010.1, Sme2.5_01396.1_g00011.1, Sme2.5_01417.1_g00004.1, Sme2.5_01418.1_g00002.1, Sme2.5_01461.1_g00003.1, Sme2.5_01477.1_g00007.1, Sme2.5_01489.1_g00003.1, Sme2.5_01490.1_g00008.1, Sme2.5_01494.1_g00008.1, Sme2.5_01512.1_g00010.1, Sme2.5_01515.1_g00008.1, Sme2.5_01518.1_g00001.1, Sme2.5_01520.1_g00007.1, Sme2.5_01539.1_g00001.1, Sme2.5_01539.1_g00003.1, Sme2.5_01543.1_g00007.1, Sme2.5_01547.1_g00006.1, Sme2.5_01570.1_g00016.1, Sme2.5_01571.1_g00003.1, Sme2.5_01579.1_g00001.1, Sme2.5_01582.1_g00005.1, Sme2.5_01586.1_g00001.1, Sme2.5_01588.1_g00008.1, Sme2.5_01588.1_g00009.1, Sme2.5_01618.1_g00016.1,
Sme2.5_01618.1_g00017.1, Sme2.5_01622.1_g00006.1, Sme2.5_01628.1_g00008.1, Sme2.5_01629.1_g00003.1, Sme2.5_01656.1_g00008.1, Sme2.5_01657.1_g00003.1, Sme2.5_01660.1_g00012.1, Sme2.5_01668.1_g00012.1, Sme2.5_01678.1_g00003.1, Sme2.5_01683.1_g00002.1, Sme2.5_01688.1_g00005.1, Sme2.5_01688.1_g00006.1, Sme2.5_01695.1_g00003.1, Sme2.5_01702.1_g00004.1, Sme2.5_01702.1_g00009.1, Sme2.5_01707.1_g00009.1, Sme2.5_01707.1_g00010.1, Sme2.5_01720.1_g00003.1, Sme2.5_01722.1_g00011.1, Sme2.5_01723.1_g00004.1, Sme2.5_01723.1_g00007.1, Sme2.5_01730.1_g00013.1, Sme2.5_01730.1_g00014.1, Sme2.5_01757.1_g00004.1, Sme2.5_01759.1_g00006.1,
Sme2.5_01774.1_g00012.1, Sme2.5_01781.1_g00006.1, Sme2.5_01792.1_g00008.1, Sme2.5_01796.1_g00006.1, Sme2.5_01813.1_g00004.1, Sme2.5_01814.1_g00006.1, Sme2.5_01821.1_g00012.1, Sme2.5_01824.1_g00005.1, Sme2.5_01824.1_g00006.1, Sme2.5_01841.1_g00005.1, Sme2.5_01844.1_g00002.1, Sme2.5_01861.1_g00006.1, Sme2.5_01868.1_g00007.1, Sme2.5_01882.1_g00010.1, Sme2.5_01890.1_g00003.1, Sme2.5_01891.1_g00003.1, Sme2.5_01897.1_g00003.1, Sme2.5_01897.1_g00004.1, Sme2.5_01897.1_g00005.1, Sme2.5_01904.1_g00005.1, Sme2.5_01916.1_g00010.1, Sme2.5_01918.1_g00001.1, Sme2.5_01943.1_g00001.1, Sme2.5_01943.1_g00011.1, Sme2.5_01945.1_g00008.1,
Sme2.5_01952.1_g00007.1, Sme2.5_01965.1_g00008.1, Sme2.5_01980.1_g00001.1, Sme2.5_01984.1_g00008.1, Sme2.5_01984.1_g00010.1, Sme2.5_01984.1_g00011.1, Sme2.5_01987.1_g00004.1, Sme2.5_01989.1_g00005.1, Sme2.5_02006.1_g00007.1, Sme2.5_02006.1_g00011.1, Sme2.5_02009.1_g00001.1, Sme2.5_02014.1_g00001.1, Sme2.5_02019.1_g00001.1, Sme2.5_02030.1_g00007.1, Sme2.5_02054.1_g00001.1, Sme2.5_02054.1_g00005.1, Sme2.5_02059.1_g00003.1, Sme2.5_02064.1_g00001.1, Sme2.5_02066.1_g00006.1, Sme2.5_02073.1_g00003.1, Sme2.5_02079.1_g00005.1, Sme2.5_02079.1_g00012.1, Sme2.5_02100.1_g00004.1, Sme2.5_02102.1_g00003.1, Sme2.5_02102.1_g00004.1,
Sme2.5_02131.1_g00006.1, Sme2.5_02132.1_g00001.1, Sme2.5_02148.1_g00002.1, Sme2.5_02148.1_g00003.1, Sme2.5_02148.1_g00004.1, Sme2.5_02153.1_g00011.1, Sme2.5_02158.1_g00009.1, Sme2.5_02165.1_g00005.1, Sme2.5_02175.1_g00007.1, Sme2.5_02184.1_g00002.1, Sme2.5_02198.1_g00007.1, Sme2.5_02232.1_g00005.1, Sme2.5_02233.1_g00009.1, Sme2.5_02275.1_g00002.1, Sme2.5_02276.1_g00005.1, Sme2.5_02295.1_g00011.1, Sme2.5_02308.1_g00003.1, Sme2.5_02310.1_g00001.1, Sme2.5_02317.1_g00002.1, Sme2.5_02319.1_g00007.1, Sme2.5_02333.1_g00001.1, Sme2.5_02347.1_g00005.1, Sme2.5_02362.1_g00001.1, Sme2.5_02367.1_g00005.1, Sme2.5_02377.1_g00005.1,
Sme2.5_02383.1_g00001.1, Sme2.5_02387.1_g00004.1, Sme2.5_02394.1_g00004.1, Sme2.5_02398.1_g00004.1, Sme2.5_02400.1_g00003.1, Sme2.5_02409.1_g00001.1, Sme2.5_02412.1_g00001.1, Sme2.5_02415.1_g00007.1, Sme2.5_02418.1_g00011.1, Sme2.5_02428.1_g00002.1, Sme2.5_02433.1_g00003.1, Sme2.5_02447.1_g00009.1, Sme2.5_02450.1_g00003.1, Sme2.5_02456.1_g00010.1, Sme2.5_02470.1_g00006.1, Sme2.5_02479.1_g00002.1, Sme2.5_02495.1_g00006.1, Sme2.5_02500.1_g00004.1, Sme2.5_02518.1_g00002.1, Sme2.5_02518.1_g00003.1, Sme2.5_02520.1_g00003.1, Sme2.5_02527.1_g00001.1, Sme2.5_02534.1_g00003.1, Sme2.5_02534.1_g00004.1, Sme2.5_02539.1_g00005.1,
Sme2.5_02540.1_g00001.1, Sme2.5_02550.1_g00004.1, Sme2.5_02550.1_g00008.1, Sme2.5_02572.1_g00004.1, Sme2.5_02573.1_g00004.1, Sme2.5_02577.1_g00009.1, Sme2.5_02578.1_g00004.1, Sme2.5_02581.1_g00001.1, Sme2.5_02597.1_g00003.1, Sme2.5_02618.1_g00005.1, Sme2.5_02625.1_g00002.1, Sme2.5_02633.1_g00002.1, Sme2.5_02644.1_g00001.1, Sme2.5_02654.1_g00002.1, Sme2.5_02666.1_g00006.1, Sme2.5_02668.1_g00001.1, Sme2.5_02689.1_g00005.1, Sme2.5_02701.1_g00016.1, Sme2.5_02702.1_g00001.1, Sme2.5_02708.1_g00003.1, Sme2.5_02708.1_g00004.1, Sme2.5_02712.1_g00005.1, Sme2.5_02734.1_g00001.1, Sme2.5_02734.1_g00002.1, Sme2.5_02765.1_g00004.1,
Sme2.5_02786.1_g00001.1, Sme2.5_02804.1_g00001.1, Sme2.5_02807.1_g00003.1, Sme2.5_02823.1_g00005.1, Sme2.5_02826.1_g00004.1, Sme2.5_02831.1_g00004.1, Sme2.5_02832.1_g00005.1, Sme2.5_02838.1_g00005.1, Sme2.5_02845.1_g00016.1, Sme2.5_02852.1_g00005.1, Sme2.5_02852.1_g00007.1, Sme2.5_02876.1_g00004.1, Sme2.5_02883.1_g00002.1, Sme2.5_02883.1_g00008.1, Sme2.5_02888.1_g00008.1, Sme2.5_02890.1_g00006.1, Sme2.5_02903.1_g00005.1, Sme2.5_02926.1_g00003.1, Sme2.5_02946.1_g00003.1, Sme2.5_02948.1_g00009.1, Sme2.5_02960.1_g00012.1, Sme2.5_02961.1_g00003.1, Sme2.5_02995.1_g00002.1, Sme2.5_03010.1_g00004.1, Sme2.5_03039.1_g00006.1,
Sme2.5_03045.1_g00008.1, Sme2.5_03053.1_g00006.1, Sme2.5_03057.1_g00008.1, Sme2.5_03064.1_g00002.1, Sme2.5_03071.1_g00009.1, Sme2.5_03071.1_g00010.1, Sme2.5_03087.1_g00002.1, Sme2.5_03109.1_g00005.1, Sme2.5_03124.1_g00002.1, Sme2.5_03136.1_g00002.1, Sme2.5_03140.1_g00007.1, Sme2.5_03157.1_g00005.1, Sme2.5_03157.1_g00006.1, Sme2.5_03157.1_g00008.1, Sme2.5_03178.1_g00003.1, Sme2.5_03189.1_g00005.1, Sme2.5_03195.1_g00005.1, Sme2.5_03198.1_g00005.1, Sme2.5_03214.1_g00015.1, Sme2.5_03220.1_g00004.1, Sme2.5_03220.1_g00005.1, Sme2.5_03227.1_g00004.1, Sme2.5_03248.1_g00003.1, Sme2.5_03261.1_g00003.1, Sme2.5_03274.1_g00011.1,
Sme2.5_03287.1_g00009.1, Sme2.5_03305.1_g00003.1, Sme2.5_03307.1_g00004.1, Sme2.5_03329.1_g00006.1, Sme2.5_03346.1_g00002.1, Sme2.5_03381.1_g00003.1, Sme2.5_03403.1_g00005.1, Sme2.5_03408.1_g00001.1, Sme2.5_03425.1_g00002.1, Sme2.5_03425.1_g00005.1, Sme2.5_03432.1_g00007.1, Sme2.5_03435.1_g00001.1, Sme2.5_03463.1_g00012.1, Sme2.5_03480.1_g00002.1, Sme2.5_03493.1_g00002.1, Sme2.5_03497.1_g00006.1, Sme2.5_03498.1_g00007.1, Sme2.5_03505.1_g00002.1, Sme2.5_03529.1_g00011.1, Sme2.5_03536.1_g00003.1, Sme2.5_03557.1_g00001.1, Sme2.5_03611.1_g00001.1, Sme2.5_03639.1_g00002.1, Sme2.5_03645.1_g00002.1, Sme2.5_03648.1_g00002.1,
Sme2.5_03658.1_g00006.1, Sme2.5_03678.1_g00014.1, Sme2.5_03681.1_g00002.1, Sme2.5_03686.1_g00006.1, Sme2.5_03699.1_g00003.1, Sme2.5_03716.1_g00003.1, Sme2.5_03732.1_g00003.1, Sme2.5_03735.1_g00003.1, Sme2.5_03737.1_g00003.1, Sme2.5_03747.1_g00002.1, Sme2.5_03768.1_g00005.1, Sme2.5_03768.1_g00006.1, Sme2.5_03768.1_g00008.1, Sme2.5_03773.1_g00001.1, Sme2.5_03781.1_g00005.1, Sme2.5_03788.1_g00004.1, Sme2.5_03798.1_g00002.1, Sme2.5_03805.1_g00003.1, Sme2.5_03819.1_g00002.1, Sme2.5_03838.1_g00005.1, Sme2.5_03843.1_g00006.1, Sme2.5_03853.1_g00002.1, Sme2.5_03866.1_g00006.1, Sme2.5_03869.1_g00006.1, Sme2.5_03873.1_g00002.1,
Sme2.5_03873.1_g00003.1, Sme2.5_03877.1_g00007.1, Sme2.5_03881.1_g00006.1, Sme2.5_03881.1_g00007.1, Sme2.5_03884.1_g00001.1, Sme2.5_03888.1_g00005.1, Sme2.5_03906.1_g00004.1, Sme2.5_03914.1_g00001.1, Sme2.5_03935.1_g00004.1, Sme2.5_03959.1_g00005.1, Sme2.5_03969.1_g00001.1, Sme2.5_03974.1_g00007.1, Sme2.5_03979.1_g00005.1, Sme2.5_03982.1_g00002.1, Sme2.5_03996.1_g00001.1, Sme2.5_04012.1_g00001.1, Sme2.5_04021.1_g00001.1, Sme2.5_04043.1_g00003.1, Sme2.5_04084.1_g00004.1, Sme2.5_04084.1_g00005.1, Sme2.5_04084.1_g00006.1, Sme2.5_04099.1_g00003.1, Sme2.5_04102.1_g00021.1, Sme2.5_04106.1_g00007.1, Sme2.5_04107.1_g00002.1,
Sme2.5_04116.1_g00002.1, Sme2.5_04120.1_g00002.1, Sme2.5_04124.1_g00004.1, Sme2.5_04143.1_g00005.1, Sme2.5_04212.1_g00007.1, Sme2.5_04270.1_g00003.1, Sme2.5_04270.1_g00004.1, Sme2.5_04303.1_g00005.1, Sme2.5_04323.1_g00005.1, Sme2.5_04333.1_g00001.1, Sme2.5_04360.1_g00006.1, Sme2.5_04387.1_g00008.1, Sme2.5_04393.1_g00002.1, Sme2.5_04400.1_g00007.1, Sme2.5_04405.1_g00001.1, Sme2.5_04406.1_g00003.1, Sme2.5_04446.1_g00002.1, Sme2.5_04454.1_g00002.1, Sme2.5_04515.1_g00002.1, Sme2.5_04535.1_g00002.1, Sme2.5_04535.1_g00003.1, Sme2.5_04543.1_g00001.1, Sme2.5_04552.1_g00003.1, Sme2.5_04552.1_g00004.1, Sme2.5_04595.1_g00001.1,
Sme2.5_04608.1_g00005.1, Sme2.5_04615.1_g00004.1, Sme2.5_04619.1_g00003.1, Sme2.5_04638.1_g00006.1, Sme2.5_04649.1_g00002.1, Sme2.5_04736.1_g00003.1, Sme2.5_04744.1_g00003.1, Sme2.5_04746.1_g00001.1, Sme2.5_04749.1_g00002.1, Sme2.5_04759.1_g00004.1, Sme2.5_04759.1_g00007.1, Sme2.5_04759.1_g00012.1, Sme2.5_04770.1_g00004.1, Sme2.5_04779.1_g00005.1, Sme2.5_04788.1_g00002.1, Sme2.5_04806.1_g00003.1, Sme2.5_04806.1_g00004.1, Sme2.5_04813.1_g00006.1, Sme2.5_04815.1_g00005.1, Sme2.5_04827.1_g00007.1, Sme2.5_04836.1_g00002.1, Sme2.5_04843.1_g00004.1, Sme2.5_04844.1_g00001.1, Sme2.5_04865.1_g00004.1, Sme2.5_04866.1_g00003.1,
Sme2.5_04871.1_g00001.1, Sme2.5_04884.1_g00001.1, Sme2.5_04884.1_g00002.1, Sme2.5_04898.1_g00003.1, Sme2.5_04902.1_g00002.1, Sme2.5_04912.1_g00007.1, Sme2.5_04918.1_g00003.1, Sme2.5_04927.1_g00004.1, Sme2.5_04941.1_g00002.1, Sme2.5_04982.1_g00002.1, Sme2.5_05002.1_g00006.1, Sme2.5_05036.1_g00005.1, Sme2.5_05041.1_g00003.1, Sme2.5_05043.1_g00004.1, Sme2.5_05066.1_g00001.1, Sme2.5_05095.1_g00003.1, Sme2.5_05139.1_g00005.1, Sme2.5_05161.1_g00004.1, Sme2.5_05162.1_g00001.1, Sme2.5_05174.1_g00003.1, Sme2.5_05174.1_g00004.1, Sme2.5_05181.1_g00001.1, Sme2.5_05185.1_g00005.1, Sme2.5_05225.1_g00006.1, Sme2.5_05249.1_g00002.1,
Sme2.5_05262.1_g00002.1, Sme2.5_05262.1_g00004.1, Sme2.5_05262.1_g00005.1, Sme2.5_05263.1_g00002.1, Sme2.5_05265.1_g00006.1, Sme2.5_05275.1_g00001.1, Sme2.5_05291.1_g00002.1, Sme2.5_05316.1_g00007.1, Sme2.5_05316.1_g00008.1, Sme2.5_05379.1_g00007.1, Sme2.5_05396.1_g00001.1, Sme2.5_05413.1_g00001.1, Sme2.5_05421.1_g00005.1, Sme2.5_05540.1_g00004.1, Sme2.5_05552.1_g00002.1, Sme2.5_05558.1_g00002.1, Sme2.5_05566.1_g00005.1, Sme2.5_05566.1_g00008.1, Sme2.5_05567.1_g00003.1, Sme2.5_05569.1_g00001.1, Sme2.5_05593.1_g00001.1, Sme2.5_05618.1_g00001.1, Sme2.5_05624.1_g00003.1, Sme2.5_05628.1_g00003.1, Sme2.5_05669.1_g00001.1,
Sme2.5_05678.1_g00003.1, Sme2.5_05682.1_g00003.1, Sme2.5_05704.1_g00001.1, Sme2.5_05711.1_g00002.1, Sme2.5_05716.1_g00001.1, Sme2.5_05733.1_g00006.1, Sme2.5_05771.1_g00001.1, Sme2.5_05794.1_g00002.1, Sme2.5_05841.1_g00001.1, Sme2.5_05841.1_g00003.1, Sme2.5_05887.1_g00004.1, Sme2.5_05915.1_g00003.1, Sme2.5_05926.1_g00002.1, Sme2.5_05937.1_g00001.1, Sme2.5_05937.1_g00003.1, Sme2.5_05946.1_g00001.1, Sme2.5_05975.1_g00003.1, Sme2.5_06000.1_g00002.1, Sme2.5_06002.1_g00003.1, Sme2.5_06032.1_g00002.1, Sme2.5_06103.1_g00001.1, Sme2.5_06153.1_g00003.1, Sme2.5_06153.1_g00004.1, Sme2.5_06161.1_g00002.1, Sme2.5_06187.1_g00003.1,
Sme2.5_06192.1_g00002.1, Sme2.5_06194.1_g00001.1, Sme2.5_06194.1_g00002.1, Sme2.5_06223.1_g00002.1, Sme2.5_06233.1_g00003.1, Sme2.5_06275.1_g00003.1, Sme2.5_06291.1_g00003.1, Sme2.5_06355.1_g00003.1, Sme2.5_06358.1_g00001.1, Sme2.5_06367.1_g00001.1, Sme2.5_06377.1_g00004.1, Sme2.5_06381.1_g00003.1, Sme2.5_06391.1_g00004.1, Sme2.5_06449.1_g00002.1, Sme2.5_06466.1_g00002.1, Sme2.5_06630.1_g00008.1, Sme2.5_06668.1_g00002.1, Sme2.5_06711.1_g00004.1, Sme2.5_06715.1_g00006.1, Sme2.5_06732.1_g00002.1, Sme2.5_06810.1_g00006.1, Sme2.5_06828.1_g00002.1, Sme2.5_06848.1_g00003.1, Sme2.5_06863.1_g00001.1, Sme2.5_06874.1_g00004.1,
Sme2.5_06903.1_g00001.1, Sme2.5_06914.1_g00006.1, Sme2.5_06919.1_g00004.1, Sme2.5_06974.1_g00003.1, Sme2.5_07009.1_g00001.1, Sme2.5_07009.1_g00002.1, Sme2.5_07028.1_g00001.1, Sme2.5_07055.1_g00014.1, Sme2.5_07057.1_g00002.1, Sme2.5_07057.1_g00003.1, Sme2.5_07057.1_g00005.1, Sme2.5_07058.1_g00001.1, Sme2.5_07094.1_g00003.1, Sme2.5_07099.1_g00003.1, Sme2.5_07099.1_g00004.1, Sme2.5_07150.1_g00002.1, Sme2.5_07162.1_g00002.1, Sme2.5_07170.1_g00003.1, Sme2.5_07216.1_g00004.1, Sme2.5_07233.1_g00005.1, Sme2.5_07320.1_g00003.1, Sme2.5_07345.1_g00003.1, Sme2.5_07413.1_g00001.1, Sme2.5_07438.1_g00006.1, Sme2.5_07444.1_g00005.1,
Sme2.5_07481.1_g00002.1, Sme2.5_07499.1_g00002.1, Sme2.5_07559.1_g00001.1, Sme2.5_07563.1_g00001.1, Sme2.5_07597.1_g00003.1, Sme2.5_07600.1_g00004.1, Sme2.5_07604.1_g00003.1, Sme2.5_07635.1_g00001.1, Sme2.5_07644.1_g00001.1, Sme2.5_07670.1_g00001.1, Sme2.5_07677.1_g00001.1, Sme2.5_07695.1_g00002.1, Sme2.5_07695.1_g00003.1, Sme2.5_07713.1_g00001.1, Sme2.5_07725.1_g00002.1, Sme2.5_07734.1_g00001.1, Sme2.5_07748.1_g00001.1, Sme2.5_07757.1_g00003.1, Sme2.5_07765.1_g00003.1, Sme2.5_07771.1_g00001.1, Sme2.5_07773.1_g00002.1, Sme2.5_07775.1_g00002.1, Sme2.5_07802.1_g00001.1, Sme2.5_07842.1_g00001.1, Sme2.5_07846.1_g00002.1,
Sme2.5_07891.1_g00001.1, Sme2.5_07939.1_g00004.1, Sme2.5_08000.1_g00003.1, Sme2.5_08000.1_g00004.1, Sme2.5_08043.1_g00002.1, Sme2.5_08095.1_g00001.1, Sme2.5_08106.1_g00009.1, Sme2.5_08155.1_g00002.1, Sme2.5_08267.1_g00002.1, Sme2.5_08269.1_g00002.1, Sme2.5_08269.1_g00003.1, Sme2.5_08298.1_g00003.1, Sme2.5_08318.1_g00003.1, Sme2.5_08368.1_g00003.1, Sme2.5_08407.1_g00001.1, Sme2.5_08456.1_g00003.1, Sme2.5_08490.1_g00001.1, Sme2.5_08494.1_g00003.1, Sme2.5_08532.1_g00001.1, Sme2.5_08667.1_g00001.1, Sme2.5_08685.1_g00002.1, Sme2.5_08719.1_g00001.1, Sme2.5_08739.1_g00002.1, Sme2.5_08739.1_g00003.1, Sme2.5_08755.1_g00003.1,
Sme2.5_08774.1_g00004.1, Sme2.5_08800.1_g00001.1, Sme2.5_08826.1_g00004.1, Sme2.5_08838.1_g00003.1, Sme2.5_08938.1_g00001.1, Sme2.5_08940.1_g00001.1, Sme2.5_08945.1_g00006.1, Sme2.5_08957.1_g00003.1, Sme2.5_08966.1_g00001.1, Sme2.5_08966.1_g00002.1, Sme2.5_08973.1_g00004.1, Sme2.5_08973.1_g00005.1, Sme2.5_09084.1_g00002.1, Sme2.5_09108.1_g00001.1, Sme2.5_09142.1_g00001.1, Sme2.5_09146.1_g00003.1, Sme2.5_09146.1_g00004.1, Sme2.5_09148.1_g00002.1, Sme2.5_09149.1_g00006.1, Sme2.5_09178.1_g00001.1, Sme2.5_09258.1_g00001.1, Sme2.5_09259.1_g00002.1, Sme2.5_09319.1_g00001.1, Sme2.5_09329.1_g00001.1, Sme2.5_09366.1_g00002.1,
Sme2.5_09436.1_g00003.1, Sme2.5_09436.1_g00004.1, Sme2.5_09440.1_g00001.1, Sme2.5_09478.1_g00002.1, Sme2.5_09495.1_g00002.1, Sme2.5_09592.1_g00003.1, Sme2.5_09616.1_g00001.1, Sme2.5_09656.1_g00002.1, Sme2.5_09690.1_g00003.1, Sme2.5_09713.1_g00001.1, Sme2.5_09765.1_g00003.1, Sme2.5_09778.1_g00001.1, Sme2.5_09812.1_g00002.1, Sme2.5_09817.1_g00001.1, Sme2.5_09833.1_g00002.1, Sme2.5_09901.1_g00003.1, Sme2.5_09953.1_g00002.1, Sme2.5_10012.1_g00002.1, Sme2.5_10058.1_g00007.1, Sme2.5_10059.1_g00001.1, Sme2.5_10110.1_g00002.1, Sme2.5_10140.1_g00002.1, Sme2.5_10142.1_g00001.1, Sme2.5_10165.1_g00002.1, Sme2.5_10195.1_g00001.1,
Sme2.5_10198.1_g00001.1, Sme2.5_10241.1_g00002.1, Sme2.5_10241.1_g00003.1, Sme2.5_10242.1_g00006.1, Sme2.5_10318.1_g00001.1, Sme2.5_10331.1_g00001.1, Sme2.5_10337.1_g00001.1, Sme2.5_10351.1_g00001.1, Sme2.5_10352.1_g00005.1, Sme2.5_10386.1_g00004.1, Sme2.5_10391.1_g00001.1, Sme2.5_10391.1_g00002.1, Sme2.5_10391.1_g00005.1, Sme2.5_10391.1_g00008.1, Sme2.5_10391.1_g00012.1, Sme2.5_10393.1_g00003.1, Sme2.5_10510.1_g00001.1, Sme2.5_10525.1_g00002.1, Sme2.5_10541.1_g00002.1, Sme2.5_10623.1_g00001.1, Sme2.5_10635.1_g00001.1, Sme2.5_10748.1_g00001.1, Sme2.5_10766.1_g00001.1, Sme2.5_10820.1_g00001.1, Sme2.5_10833.1_g00001.1,
Sme2.5_10903.1_g00005.1, Sme2.5_10936.1_g00001.1, Sme2.5_10945.1_g00001.1, Sme2.5_10996.1_g00003.1, Sme2.5_11004.1_g00002.1, Sme2.5_11038.1_g00003.1, Sme2.5_11058.1_g00001.1, Sme2.5_11115.1_g00001.1, Sme2.5_11140.1_g00002.1, Sme2.5_11373.1_g00001.1, Sme2.5_11434.1_g00001.1, Sme2.5_11459.1_g00001.1, Sme2.5_11519.1_g00002.1, Sme2.5_11581.1_g00002.1, Sme2.5_11618.1_g00001.1, Sme2.5_11618.1_g00002.1, Sme2.5_11624.1_g00002.1, Sme2.5_11631.1_g00002.1, Sme2.5_11852.1_g00002.1, Sme2.5_11854.1_g00002.1, Sme2.5_11998.1_g00002.1, Sme2.5_12029.1_g00001.1, Sme2.5_12066.1_g00001.1, Sme2.5_12116.1_g00001.1, Sme2.5_12126.1_g00003.1,
Sme2.5_12140.1_g00001.1, Sme2.5_12140.1_g00005.1, Sme2.5_12156.1_g00001.1, Sme2.5_12192.1_g00002.1, Sme2.5_12241.1_g00001.1, Sme2.5_12245.1_g00001.1, Sme2.5_12245.1_g00002.1, Sme2.5_12262.1_g00003.1, Sme2.5_12347.1_g00001.1, Sme2.5_12365.1_g00003.1, Sme2.5_12365.1_g00004.1, Sme2.5_12406.1_g00002.1, Sme2.5_12421.1_g00001.1, Sme2.5_12463.1_g00001.1, Sme2.5_12581.1_g00003.1, Sme2.5_12621.1_g00001.1, Sme2.5_12622.1_g00001.1, Sme2.5_12656.1_g00001.1, Sme2.5_12668.1_g00001.1, Sme2.5_12699.1_g00003.1, Sme2.5_12699.1_g00004.1, Sme2.5_12729.1_g00001.1, Sme2.5_12734.1_g00002.1, Sme2.5_12773.1_g00002.1, Sme2.5_12948.1_g00001.1,
Sme2.5_13041.1_g00001.1, Sme2.5_13085.1_g00004.1, Sme2.5_13098.1_g00001.1, Sme2.5_13147.1_g00002.1, Sme2.5_13156.1_g00003.1, Sme2.5_13172.1_g00001.1, Sme2.5_13252.1_g00002.1, Sme2.5_13348.1_g00001.1, Sme2.5_13379.1_g00003.1, Sme2.5_13400.1_g00001.1, Sme2.5_13412.1_g00001.1, Sme2.5_13451.1_g00002.1, Sme2.5_13566.1_g00002.1, Sme2.5_13596.1_g00001.1, Sme2.5_13619.1_g00003.1, Sme2.5_13626.1_g00001.1, Sme2.5_13637.1_g00001.1, Sme2.5_13710.1_g00002.1, Sme2.5_13744.1_g00001.1, Sme2.5_13758.1_g00002.1, Sme2.5_13831.1_g00002.1, Sme2.5_13913.1_g00002.1, Sme2.5_13943.1_g00001.1, Sme2.5_13987.1_g00003.1, Sme2.5_13987.1_g00005.1,
Sme2.5_14004.1_g00001.1, Sme2.5_14004.1_g00002.1, Sme2.5_14004.1_g00004.1, Sme2.5_14025.1_g00001.1, Sme2.5_14104.1_g00002.1, Sme2.5_14210.1_g00002.1, Sme2.5_14241.1_g00001.1, Sme2.5_14265.1_g00001.1, Sme2.5_14404.1_g00002.1, Sme2.5_14533.1_g00001.1, Sme2.5_14586.1_g00001.1, Sme2.5_14669.1_g00002.1, Sme2.5_14693.1_g00001.1, Sme2.5_14716.1_g00001.1, Sme2.5_14731.1_g00002.1, Sme2.5_14776.1_g00001.1, Sme2.5_14804.1_g00001.1, Sme2.5_14804.1_g00003.1, Sme2.5_14804.1_g00004.1, Sme2.5_14836.1_g00001.1, Sme2.5_14836.1_g00002.1, Sme2.5_14876.1_g00001.1, Sme2.5_14953.1_g00003.1, Sme2.5_15076.1_g00001.1, Sme2.5_15076.1_g00002.1,
Sme2.5_15184.1_g00003.1, Sme2.5_15188.1_g00001.1, Sme2.5_15285.1_g00001.1, Sme2.5_15286.1_g00004.1, Sme2.5_15340.1_g00003.1, Sme2.5_15360.1_g00002.1, Sme2.5_15360.1_g00003.1, Sme2.5_15415.1_g00001.1, Sme2.5_15649.1_g00002.1, Sme2.5_15810.1_g00001.1, Sme2.5_15810.1_g00003.1, Sme2.5_15880.1_g00001.1, Sme2.5_15918.1_g00001.1, Sme2.5_15939.1_g00001.1, Sme2.5_16150.1_g00002.1, Sme2.5_16213.1_g00001.1, Sme2.5_16214.1_g00003.1, Sme2.5_16362.1_g00001.1, Sme2.5_16395.1_g00001.1, Sme2.5_16526.1_g00002.1, Sme2.5_16667.1_g00001.1, Sme2.5_16802.1_g00001.1, Sme2.5_16844.1_g00001.1, Sme2.5_16973.1_g00001.1, Sme2.5_16998.1_g00001.1,
Sme2.5_17166.1_g00001.1, Sme2.5_17209.1_g00001.1, Sme2.5_17267.1_g00001.1, Sme2.5_17574.1_g00001.1, Sme2.5_17736.1_g00001.1, Sme2.5_17743.1_g00001.1, Sme2.5_17749.1_g00001.1, Sme2.5_17853.1_g00001.1, Sme2.5_17853.1_g00002.1, Sme2.5_18096.1_g00001.1, Sme2.5_18210.1_g00002.1, Sme2.5_18251.1_g00005.1, Sme2.5_18268.1_g00001.1, Sme2.5_18454.1_g00001.1, Sme2.5_18713.1_g00001.1, Sme2.5_18713.1_g00003.1, Sme2.5_18761.1_g00001.1, Sme2.5_18763.1_g00001.1, Sme2.5_18889.1_g00002.1, Sme2.5_19397.1_g00001.1, Sme2.5_19704.1_g00001.1, Sme2.5_19885.1_g00002.1, Sme2.5_19971.1_g00001.1, Sme2.5_20144.1_g00001.1, Sme2.5_20200.1_g00002.1,
Sme2.5_20400.1_g00001.1, Sme2.5_20570.1_g00001.1, Sme2.5_20706.1_g00001.1, Sme2.5_20709.1_g00001.1, Sme2.5_20757.1_g00001.1, Sme2.5_21039.1_g00001.1, Sme2.5_21088.1_g00001.1, Sme2.5_21378.1_g00001.1, Sme2.5_21782.1_g00001.1, Sme2.5_22040.1_g00001.1, Sme2.5_22453.1_g00002.1, Sme2.5_22971.1_g00001.1, Sme2.5_23016.1_g00001.1, Sme2.5_23859.1_g00001.1, Sme2.5_23859.1_g00002.1, Sme2.5_24094.1_g00001.1, Sme2.5_24127.1_g00001.1, Sme2.5_24235.1_g00001.1, Sme2.5_24245.1_g00002.1, Sme2.5_25065.1_g00001.1, Sme2.5_25065.1_g00002.1, Sme2.5_25220.1_g00001.1, Sme2.5_25962.1_g00001.1, Sme2.5_26807.1_g00001.1, Sme2.5_27069.1_g00001.1,
Sme2.5_27372.1_g00001.1, Sme2.5_27474.1_g00001.1, Sme2.5_27719.1_g00001.1, Sme2.5_28382.1_g00001.1, Sme2.5_28787.1_g00001.1, Sme2.5_28817.1_g00001.1, Sme2.5_29490.1_g00001.1, Sme2.5_29595.1_g00001.1, Sme2.5_29617.1_g00001.1, Sme2.5_29817.1_g00001.1, Sme2.5_30310.1_g00001.1, Sme2.5_31641.1_g00001.1, Sme2.5_31898.1_g00001.1, Sme2.5_32012.1_g00001.1, Sme2.5_32086.1_g00001.1, Sme2.5_33111.1_g00001.1, Sme2.5_33398.1_g00001.1
